# Secondary metabolism > terpenoids > carotenoid biosynthesis > xanthophylls > zeaxanthin epoxidase (ZEP)

Organism: Brassica oleracea
Source: MapMan bin assignment (PLAZA 5.0)

Genes assigned to this bin (2):
- BolC7t42992H
- BolC9t54020H

Identifier: 9.1.6.2.3
Parent bin: Secondary metabolism > terpenoids > carotenoid biosynthesis > xanthophylls
